L-proline biosynthesis in Poseidonibacter parvus

Class: Amino-acid biosynthesis. Proteins placed by automatic annotation (unreviewed entries).

Sub-pathway: L-glutamate 5-semialdehyde from L-glutamate
Step 1 of 2: glutamate 5-kinase (EC 2.7.2.11). Genes: proB (LPB137_10585, A0A1P8KP30)
  L-glutamate + ATP = L-glutamyl 5-phosphate + ADP [RHEA:14877]
Step 2 of 2: glutamate-5-semialdehyde dehydrogenase (EC 1.2.1.41). Genes: proA (LPB137_00190, A0A1P8KII0)
  L-glutamate 5-semialdehyde + phosphate + NADP(+) = L-glutamyl 5-phosphate + NADPH + H(+) [RHEA:19541]

Sub-pathway: L-proline from L-glutamate 5-semialdehyde
Step 1 of 1: pyrroline-5-carboxylate reductase (EC 1.5.1.2). Genes: proC (LPB137_03685, A0A1P8KKB3)
  L-proline + NAD(+) = (S)-1-pyrroline-5-carboxylate + NADH + 2 H(+) [RHEA:14105]
  L-proline + NADP(+) = (S)-1-pyrroline-5-carboxylate + NADPH + 2 H(+) [RHEA:14109]
